Protein export - Aeoliella mucimassa
KEGG pathway amuc03060
Organism: Aeoliella mucimassa (Prokaryotes > Bacteria > Planctomycetota > Aeoliella)
The steps and any description are KEGG's general ones. This genome's genes are matched to them by orthology.
Only part of this genome's gene assignments is listed here.
Class: Genetic Information Processing > Folding, sorting and degradation

## Genes
- secY (Pan181_44820): preprotein translocase subunit SecY [K03076]
- ffh (Pan181_46440): signal recognition particle subunit SRP54 [K03106; EC 3.6.5.4]
- ftsY (Pan181_26010): fused signal recognition particle receptor [K03110]
- tatC2 (Pan181_24640): sec-independent protein translocase protein TatC [K03118]
- yidC (Pan181_40100): YidC/Oxa1 family membrane protein insertase [K03217]
